GDP-L-fucose biosynthesis via de novo pathway in Shigella boydii CDC 3083-94

Class: Nucleotide-sugar biosynthesis. Proteins placed by automatic annotation (unreviewed entries).

Sub-pathway: GDP-L-fucose from GDP-alpha-D-mannose
Step 2 of 2: GDP-L-fucose synthase (EC 1.1.1.271). Genes: fcl (SbBS512_E1180, B2TYC9)
  GDP-beta-L-fucose + NADP(+) = GDP-4-dehydro-alpha-D-rhamnose + NADPH + H(+) [RHEA:18885]
